# Protein homeostasis > protein quality control > ER Quality Control (ERQC) machinery > BiP chaperone system > co-chaperone (ERdj7)

Organism: Dioscorea dumetorum
Source: MapMan bin assignment (PLAZA 5.0)

Genes assigned to this bin (2):
- DDU272G0021
- DDU323G0001

Identifier: 19.1.1.2.4
Parent bin: Protein homeostasis > protein quality control > ER Quality Control (ERQC) machinery > BiP chaperone system
